A KEGG organism pathway
Organism: Burkholderia gladioli ATCC 10248 (Prokaryotes > Bacteria > Betaproteobacteria > Burkholderia)
Projected from a reference pathway through KEGG orthologs, so not all of it need apply to this organism.

Reactions
  epsilon-Caprolactone => 6-Hydroxyhexanoic acid. epsilon-Caprolactone + H2O <=> 6-Hydroxyhexanoic acid (R03751, EC 3.1.1.17, 3.1.1.83). Catalysed by gluconolactonase: BM43_2735, BM43_6422; epsilon-lactone hydrolase: BM43_949.
  5-Carboxy-2-pentenoyl-CoA => (3S)-3-Hydroxyadipyl-CoA. 5-Carboxy-2-pentenoyl-CoA + H2O <=> (3S)-3-Hydroxyadipyl-CoA (R06942, EC 4.2.1.17). Catalysed by enoyl-CoA hydratase: BM43_1871, BM43_5782.
  Cyclohexyl isocyanide => N-Cyclohexylformamide. N-Cyclohexylformamide <=> Cyclohexyl isocyanide + H2O (R05771, EC 4.2.1.103). Catalysed by cyclohexyl-isocyanide hydratase: BM43_2691.
  Cyclohexane => Cyclohexanol. Cyclohexane + Oxygen + NADH + H+ <=> Cyclohexanol + NAD+ + H2O (R06945, EC 1.14.15.3). Catalysed by alkane 1-monooxygenase: BM43_306.

The pathway described above: Caprolactam degradation - Burkholderia gladioli ATCC 10248
KEGG pathway bgo00930
Class: Metabolism > Xenobiotics biodegradation and metabolism
